A KEGG organism pathway
Organism: Christiangramia flava (Prokaryotes > Bacteria > Bacteroidota > Christiangramia)
The steps and any description are KEGG's general ones. This genome's genes are matched to them by orthology.

Reaction sequence 1 (genes listed for only part of it)
1. L-Aspartate => 4-Phospho-L-aspartate. ATP + L-Aspartate <=> ADP + 4-Phospho-L-aspartate (R00480, EC 2.7.2.4). Catalysed by aspartate kinase: GRFL_1679, GRFL_3243; bifunctional aspartokinase / homoserine dehydrogenase 1: GRFL_0062, GRFL_2103.
2. 4-Phospho-L-aspartate => L-Aspartate 4-semialdehyde. L-Aspartate 4-semialdehyde + Orthophosphate + NADP+ <=> 4-Phospho-L-aspartate + NADPH + H+ (R02291, EC 1.2.1.11). Catalysed by aspartate-semialdehyde dehydrogenase: GRFL_1463.
3. L-Aspartate 4-semialdehyde <=> L-Homoserine. L-Homoserine + NAD+ <=> L-Aspartate 4-semialdehyde + NADH + H+ (R01773, EC 1.1.1.3). Catalysed by bifunctional aspartokinase / homoserine dehydrogenase 1: GRFL_0062, GRFL_2103. Alternatively: L-Homoserine + NADP+ <=> L-Aspartate 4-semialdehyde + NADPH + H+ (R01775, EC 1.1.1.3). Catalysed by bifunctional aspartokinase / homoserine dehydrogenase 1: GRFL_0062, GRFL_2103.
4. L-Homoserine <=> O-Succinyl-L-homoserine. Reaction R01777. No gene is listed for this step.
5. O-Succinyl-L-homoserine => L-Cystathionine. Reaction R03260. No gene is listed for this step.
6. From the product of step 3: L-Homoserine => O-Phospho-L-homoserine. ATP + L-Homoserine <=> ADP + O-Phospho-L-homoserine (R01771, EC 2.7.1.39). Catalysed by homoserine kinase: GRFL_0061.
7. O-Phospho-L-homoserine => L-Cystathionine. Reaction R13363. No gene is listed for this step.
8. L-Cystathionine => L-Homocysteine. L-Cystathionine + H2O <=> L-Homocysteine + Ammonia + Pyruvate (R01286, EC 4.4.1.13). Catalysed by cysteine-S-conjugate beta-lyase: GRFL_1552, GRFL_2621.
9. L-Homocysteine => L-Methionine. 5-Methyltetrahydrofolate + L-Homocysteine <=> Tetrahydrofolate + L-Methionine (R00946, EC 2.1.1.13). Catalysed by 5-methyltetrahydrofolate--homocysteine methyltransferase: GRFL_2114, GRFL_2115.

Reaction sequence 2 (genes listed for only part of it)
1. L-Methionine => S-Adenosyl-L-methionine. Orthophosphate + Diphosphate + S-Adenosyl-L-methionine <=> ATP + L-Methionine + H2O (R00177, EC 2.5.1.6). Catalysed by S-adenosylmethionine synthetase: GRFL_2100.
2. S-Adenosyl-L-methionine => S-Adenosyl-L-homocysteine. Reaction R04858. No gene is listed for this step.
3. S-Adenosyl-L-homocysteine => L-Homocysteine. S-Adenosyl-L-homocysteine + H2O <=> Adenosine + L-Homocysteine (R00192, EC 3.13.2.1). Catalysed by adenosylhomocysteinase: GRFL_1162.
4. L-Serine + L-Homocysteine => L-Cystathionine. L-Serine + L-Homocysteine <=> L-Cystathionine + H2O (R01290, EC 4.2.1.22). Catalysed by cystathionine beta-synthase: GRFL_2427, GRFL_3525.

Further reactions
L-Serine <=> O-Acetyl-L-serine. L-Serine + Acetyl-CoA <=> O-Acetyl-L-serine + CoA (R00586, EC 2.3.1.30). Catalysed by serine O-acetyltransferase: GRFL_3223.
L-Methionine => Methanethiol. L-Methionine + H2O <=> Methanethiol + Ammonia + 2-Oxobutanoate (R00654, EC 4.4.1.11). Catalysed by methionine-gamma-lyase: GRFL_0228.
Methanethiol => L-Methionine. O-Acetyl-L-homoserine + Methanethiol <=> L-Methionine + Acetate (R00651, EC 2.5.1.49). Catalysed by O-acetylhomoserine (thiol)-lyase: GRFL_2102.
O-Acetyl-L-homoserine => L-Homocysteine. O-Acetyl-L-homoserine + Hydrogen sulfide <=> L-Homocysteine + Acetate (R01287, EC 2.5.1.49). Catalysed by O-acetylhomoserine (thiol)-lyase: GRFL_2102.
O-Acetyl-L-homoserine => L-Homocysteine. O-Acetyl-L-homoserine + Thiosulfate + Thioredoxin + H+ <=> L-Homocysteine + Sulfite + Thioredoxin disulfide + Acetate (R02026). Catalysed by O-acetylhomoserine (thiol)-lyase: GRFL_2102.
2-Oxobutanoate <=> (S)-2-Aminobutanoate. (S)-2-Aminobutanoate + 2-Oxoglutarate <=> 2-Oxobutanoate + L-Glutamate (R10991, EC 2.6.1.42). Catalysed by branched-chain amino acid aminotransferase: GRFL_2327, GRFL_3123.
O-Succinyl-L-homoserine => L-Homocysteine. O-Succinyl-L-homoserine + Hydrogen sulfide <=> L-Homocysteine + Succinate (R01288, EC 2.5.1.-). Catalysed by O-succinylhomoserine sulfhydrylase: GRFL_2104.
L-Cysteine <=> Pyruvate. L-Cysteine + H2O <=> Hydrogen sulfide + Pyruvate + Ammonia (R00782, EC 4.4.1.13). Catalysed by cysteine-S-conjugate beta-lyase: GRFL_1552, GRFL_2621.
3-Sulfino-L-alanine => 3-Sulfinylpyruvate. 3-Sulfino-L-alanine + 2-Oxoglutarate <=> 3-Sulfinylpyruvate + L-Glutamate (R02619, EC 2.6.1.1). Catalysed by aspartate aminotransferase: GRFL_0668, GRFL_2207.
L-Cysteine <=> Mercaptopyruvate. L-Cysteine + 2-Oxoglutarate <=> Mercaptopyruvate + Glutamate (R00896, EC 2.6.1.1). Catalysed by aspartate aminotransferase: GRFL_0668, GRFL_2207.
L-Cysteate <=> 3-Sulfopyruvate. L-Cysteate + 2-Oxoglutarate <=> 3-Sulfopyruvate + L-Glutamate (R02433, EC 2.6.1.1). Catalysed by aspartate aminotransferase: GRFL_0668, GRFL_2207.
L-Cystine => Thiocysteine. L-Cystine + H2O <=> Pyruvate + Ammonia + Thiocysteine (R02408, EC 4.4.1.13). Catalysed by cysteine-S-conjugate beta-lyase: GRFL_1552, GRFL_2621.
L-Serine => Dehydroalanine. L-Serine <=> Dehydroalanine + H2O (R00590, EC 4.3.1.17). Catalysed by L-serine dehydratase: GRFL_0149.
O-Phospho-L-serine <=> 3-Phosphonooxypyruvate. O-Phospho-L-serine + 2-Oxoglutarate <=> 3-Phosphonooxypyruvate + L-Glutamate (R04173, EC 2.6.1.52). Catalysed by phosphoserine aminotransferase: GRFL_3155.
3-Phosphonooxypyruvate <=> 3-Phospho-D-glycerate. 3-Phospho-D-glycerate + NAD+ <=> 3-Phosphonooxypyruvate + NADH + H+ (R01513, EC 1.1.1.95). Catalysed by D-3-phosphoglycerate dehydrogenase / 2-oxoglutarate reductase: GRFL_0262, GRFL_1674, GRFL_3154.
O-Acetyl-L-serine => S-Sulfo-L-cysteine. O-Acetyl-L-serine + Thiosulfate <=> S-Sulfo-L-cysteine + Acetate (R03132, EC 2.5.1.144). Catalysed by S-sulfo-L-cysteine synthase (O-acetyl-L-serine-dependent): GRFL_3224.
L-Methionine S-oxide => L-Methionine. L-Methionine + Thioredoxin disulfide + H2O <=> L-Methionine S-oxide + Thioredoxin (R02025, EC 1.8.4.14). Catalysed by L-methionine (R)-S-oxide reductase: GRFL_0989.
(2R)-3-Sulfolactate <=> 3-Sulfopyruvate. (2R)-3-Sulfolactate + NAD+ <=> 3-Sulfopyruvate + NADH + H+ (R07136, EC 1.1.1.37). Catalysed by malate dehydrogenase: GRFL_0715.

This pathway is Cysteine and methionine metabolism - Christiangramia flava.
KEGG pathway gfl00270
Class: Metabolism > Amino acid metabolism
